Amino acid metabolism > biosynthesis > pyruvate family
Oryza sativa ssp. japonica, MapMan bin assignment (PLAZA 5.0)

Identifier: 4.1.3
Parent bin: Amino acid metabolism > biosynthesis
Child terms with annotated genes: Amino acid metabolism > biosynthesis > pyruvate family > alanine (4); Amino acid metabolism > biosynthesis > pyruvate family > pyruvate-derived amino acids (19)

Amino acid metabolism > biosynthesis > pyruvate family > alanine (4):
LOC4347138, LOC4348524, LOC9266500, LOC4348525

Amino acid metabolism > biosynthesis > pyruvate family > pyruvate-derived amino acids (19):
- LOC4325375 (ketol-acid reductoisomerase, chloroplastic-like)
- LOC4328147 (3-isopropylmalate dehydratase large subunit, chloroplastic)
- LOC4329450 (acetolactate synthase 1, chloroplastic-like)
- LOC4329938 (acetolactate synthase small subunit 1, chloroplastic)
- LOC4330192 (3-isopropylmalate dehydratase small subunit 1)
- LOC4331322 (branched-chain amino acid aminotransferase 2, chloroplastic)
- LOC4332151 (branched-chain-amino-acid aminotransferase 5, chloroplastic)
- LOC4333613 (3-isopropylmalate dehydrogenase 2, chloroplastic)
- LOC4335672 (probable acetolactate synthase 2, chloroplastic)
- LOC4336645 (branched-chain-amino-acid aminotransferase 5, chloroplastic)
- LOC4339583 (branched-chain-amino-acid aminotransferase 5, chloroplastic)
- LOC4339677 (ketol-acid reductoisomerase, chloroplastic-like)
- LOC4346318 (dihydroxy-acid dehydratase, chloroplastic)
- LOC4349745 (2-isopropylmalate synthase A)
- LOC4350218 (acetolactate synthase small subunit 1, chloroplastic)
- LOC4351460 (2-isopropylmalate synthase A)
- Os02g0608600
- Os10g0549500
- Os11g0256050
